NAD(+) biosynthesis in Fusarium sarcochroum

Class: Cofactor biosynthesis. Proteins placed by automatic annotation (unreviewed entries).

Sub-pathway: nicotinate D-ribonucleotide from nicotinate
Step 1 of 1: nicotinate phosphoribosyltransferase (EC 6.3.4.21). Genes: FSARC_2149 (A0A8H4XE73)
  5-phospho-alpha-D-ribose 1-diphosphate + nicotinate + ATP + H2O = nicotinate beta-D-ribonucleotide + ADP + phosphate + diphosphate [RHEA:36163]

Sub-pathway: quinolinate from L-kynurenine
Step 1 of 3: kynurenine 3-monooxygenase (EC 1.14.13.9). Genes: BNA4 (FSARC_754, A0A8H4UAL9)
  L-kynurenine + NADPH + O2 + H(+) = 3-hydroxy-L-kynurenine + NADP(+) + H2O [RHEA:20545]
Step 2 of 3: kynureninase (EC 3.7.1.3). Genes: BNA5 (FSARC_14386, A0A8H4SU27), BNA5 (FSARC_3762, A0A8H4XC35)
  L-kynurenine + H2O = anthranilate + L-alanine + H(+) [RHEA:16813]
  3-hydroxy-L-kynurenine + H2O = 3-hydroxyanthranilate + L-alanine + H(+) [RHEA:25143]
Step 3 of 3: 3-hydroxyanthranilate 3,4-dioxygenase (EC 1.13.11.6). Genes: BNA1 (FSARC_4859, A0A8H4U0W4)
  3-hydroxyanthranilate + O2 = (2Z,4Z)-2-amino-3-carboxymuconate 6-semialdehyde [RHEA:17953]

Sub-pathway: nicotinate D-ribonucleotide from quinolinate
Step 1 of 1: nicotinate-nucleotide diphosphorylase (carboxylating) (EC 2.4.2.19). Genes: FSARC_6314 (A0A8H4X8K0)
  nicotinate beta-D-ribonucleotide + CO2 + diphosphate = quinolinate + 5-phospho-alpha-D-ribose 1-diphosphate + 2 H(+) [RHEA:12733]

Sub-pathway: deamido-NAD(+) from nicotinate D-ribonucleotide
Step 1 of 1: nicotinate-nucleotide adenylyltransferase (EC 2.7.7.18); nicotinamide-nucleotide adenylyltransferase (EC 2.7.7.1). Genes: FSARC_7201 (A0A8H4TVW6)
  nicotinate beta-D-ribonucleotide + ATP + H(+) = deamido-NAD(+) + diphosphate [RHEA:22860]
  beta-nicotinamide D-ribonucleotide + ATP + H(+) = diphosphate + NAD(+) [RHEA:21360]

Sub-pathway: NAD(+) from deamido-NAD(+) (L-Gln route)
Step 1 of 1: NAD(+) synthase (glutamine-hydrolyzing) (EC 6.3.5.1). Genes: FSARC_5634 (A0A8H4TZ73)
  deamido-NAD(+) + L-glutamine + ATP + H2O = L-glutamate + AMP + diphosphate + NAD(+) + H(+) [RHEA:24384]
